Organism: Durio zibethinus
Source: MapMan bin assignment (PLAZA 5.0)

Genes assigned to this bin (1):
- Duzib248G0991

MapMan bin: Vesicle trafficking > post-Golgi trafficking > vesicle tethering > HOPS/CORVET tethering complexes > component VPS18
Identifier: 22.3.4.9.3
Parent bin: Vesicle trafficking > post-Golgi trafficking > vesicle tethering > HOPS/CORVET tethering complexes
